# Protein homeostasis > ubiquitin-proteasome system > N-degron pathways > Pro/N-degron pathway > GID ubiquitination complex > component GID9

Organism: Tripterygium wilfordii
Source: MapMan bin assignment (PLAZA 5.0)

Genes assigned to this bin (1):
- TWI63G0514

Identifier: 19.2.1.3.1.9
Parent bin: Protein homeostasis > ubiquitin-proteasome system > N-degron pathways > Pro/N-degron pathway > GID ubiquitination complex
